Protein lipoylation via endogenous pathway in Pseudomonas putida

Class: Protein modification. Proteins placed by automatic annotation (unreviewed entries).

Sub-pathway: protein N(6)-(lipoyl)lysine from octanoyl-[acyl-carrier-protein]
Step 1 of 2: lipoyl(octanoyl) transferase (EC 2.3.1.181). Genes: lipB (KF715C_ch52800, A0A1L7NK99)
  octanoyl-[ACP] + L-lysyl-[protein] = N(6)-octanoyl-L-lysyl-[protein] + holo-[ACP] + H(+) [RHEA:17665]
Step 2 of 2: lipoyl synthase (EC 2.8.1.8). Genes: lipA (KF715C_ch23250, A0A1L7NBP9), lipA (KF715C_ch52790, A0A1L7NKB3)
  [[Fe-S] cluster scaffold protein carrying a second [4Fe-4S](2+) cluster] + N(6)-octanoyl-L-lysyl-[protein] + 2 oxidized [2Fe-2S]-[ferredoxin] + 2 S-adenosyl-L-methionine + 4 H(+) = [[Fe-S] cluster scaffold protein] + N(6)-[(R)-dihydrolipoyl]-L-lysyl-[protein] + 4 Fe(3+) + 2 hydrogen sulfide + 2 5'-deoxyadenosine + 2 L-methionine + 2 reduced [2Fe-2S]-[ferredoxin] [RHEA:16585]
